Organism: Oryza brachyantha
Source: MapMan bin assignment (PLAZA 5.0)

Genes assigned to this bin (1):
- OB03G25970

MapMan bin: Coenzyme metabolism > iron-sulfur cluster assembly machinery > plastidial SUF system > assembly phase > SUF-BCD scaffold complex > component SUF-C
Identifier: 7.11.1.1.1.2
Parent bin: Coenzyme metabolism > iron-sulfur cluster assembly machinery > plastidial SUF system > assembly phase > SUF-BCD scaffold complex
